A KEGG organism pathway
Organism: Nonlabens dokdonensis (Prokaryotes > Bacteria > Bacteroidota > Nonlabens)
Derived from the reference map by orthology, which does not show that the pathway is active here.

## Reactions
6-Hydroxyhexanoic acid => Adipate semialdehyde. 6-Hydroxyhexanoic acid + NADP+ <=> Adipate semialdehyde + NADPH + H+ (R05231, EC 1.1.1.2). Catalysed by alcohol dehydrogenase (NADP+): DDD_2147.
Cyclohexane => Cyclohexanol. Cyclohexane + Oxygen + NADH + H+ <=> Cyclohexanol + NAD+ + H2O (R06945, EC 1.14.15.3). Catalysed by alkane 1-monooxygenase: DDD_1421.

This pathway is Caprolactam degradation - Nonlabens dokdonensis.
KEGG pathway ndo00930
Class: Metabolism > Xenobiotics biodegradation and metabolism
